O-Antigen repeat unit biosynthesis - Leptospira weilii
KEGG pathway lwl00542
Organism: Leptospira weilii (Prokaryotes > Bacteria > Spirochaetota > Leptospira)
Genes are placed on KEGG's reference pathway by orthology. The organism may not use every step.
Class: Metabolism > Glycan biosynthesis and metabolism

O-antigen is a repetitive glycan polymer synthesized as the most variable part in the lipopolysaccharide (LPS) biosynthesis (map00541). Structural diversity of O-antigen repeat units results from genetic diversity as summarized here for completely sequenced Escherichia coli genomes, many of which are for pathogenic strains.

## Genes
  FHG68_05450: sugar phosphotransferase [K02851; EC 2.7.8.33, 2.7.8.35]
